# Sulfur relay system - Methyloradius palustris
KEGG pathway mpau04122
Organism: Methyloradius palustris (Prokaryotes > Bacteria > Betaproteobacteria > Methyloradius)
Projected from a reference pathway through KEGG orthologs, so not all of it need apply to this organism.
Only part of this genome's gene assignments is listed here.
Class: Genetic Information Processing > Folding, sorting and degradation

## Interactions and regulation (reference wiring, genes placed by orthology)
  Key: -> activation, -| inhibition, => induced expression, =| repressed expression, --- binding, -+- dissociation, ..> indirect effect, -/- lost interaction, ... state change.
  iscS/ZMTM_19260 [iscS] -> ZMTM_01120 [tusA]
  moaD --- thiF
  moaD -> moaE
  iscS/ZMTM_19260 [iscS] -> thiF

## Genes
  mnmA (ZMTM_20060): tRNA-specific 2-thiouridylase MnmA [K00566; EC 2.8.1.13]
  ZMTM_25210: sulfur carrier protein [K03154]
  moaE (ZMTM_15570): molybdopterin converting factor subunit 2 [K03635; EC 2.8.1.12]
  moaD (ZMTM_15580): sulfur-carrier protein [K03636]
  moaC (ZMTM_01830): cyclic pyranopterin monophosphate synthase accessory protein [K03637; EC 4.6.1.17]
  moaA1 (ZMTM_21800): GTP 3',8-cyclase 1 [K03639; EC 4.1.99.22]
  ZMTM_06190: molybdopterin adenylyltransferase [K03831; EC 2.7.7.75]
  ZMTM_01120: tRNA 2-thiouridine synthesizing protein A [K04085; EC 2.8.1.-]
  ZMTM_19260: cysteine desulfurase [K04487; EC 2.8.1.7]
  iscS (ZMTM_19270): cysteine desulfurase IscS [K04487; EC 2.8.1.7]
  thiF (ZMTM_01030): adenylyltransferase [K21029; EC 2.7.7.80]
